One subsystem of 2060068.4 (emmamglass/ProbioticsAndWomensHealth), a genome-scale metabolic model of Chimaeribacter coloradensis: 12 reactions and 13 genes.
The model file names no subsystems; reactions are grouped by the subsystem or pathway that their identifiers have in BiGG, VMH, KEGG or MetaCyc, so a group may be only a fragment of its pathway.
Gene identifiers with a prefix, such as raq:Rahaq2_1112, appear to be sequence matches in KEGG and can belong to other species.

- 2-C-methyl-D-erythritol2-4-cyclodiphosphate + 2 Reducedferredoxin + 2 H+ ⇌ 1-Hydroxy-2-methyl-2-butenyl 4-diphosphate + 2 Oxidizedferredoxin + H2O in the cytosol. (E)-4-hydroxy-3-methylbut-2-en-1-yl-diphosphate:oxidized ferredoxin (EC 1.17.7.1), encoded by raq:Rahaq2_1112.
- NADH + H+ + 1-Hydroxy-2-methyl-2-butenyl 4-diphosphate → DMAPP + H2O + NAD in the cytosol. (E)-4-hydroxy-3-methylbut-2-en-1-yl diphosphate reductase (EC 1.17.1.2), encoded by sth:STH1670 or sof:NCTC11214_00829.
- Isopentenyldiphosphate + DMAPP → PPi + H+ + Geranyldiphosphate in the cytosol. (2E,6E)-farnesyl diphosphate synthetase (EC 2.5.1.1), encoded by ege:EM595_0222 or sfo:Z042_18810.
- Geranyldiphosphate + Isopentenyldiphosphate → PPi + H+ + Farnesyldiphosphate in the cytosol. (2E,6E)-farnesyl diphosphate synthase (EC 2.5.1.10), encoded by ege:EM595_0222 or sfo:Z042_18810.
- Isopentenyldiphosphate + Farnesyldiphosphate → Geranylgeranyl diphosphate + PPi + H+ in the cytosol. Trans,Trans-Farnesyl-Diphosphate:Isopentenyl-Diphosphate Farnesyltranstransferase (EC 2.5.1.29), encoded by ege:EM595_0222.
- 5 Isopentenyldiphosphate + Farnesyldiphosphate → 5 PPi + 5 H+ + Farnesylfarnesylgeraniol in the cytosol. (2E,6E)-Farnesyl-Diphosphate:Isopentenyl-Diphosphate Farnesyltranstransferase (Adding 5 Isopentenyl Units) (EC 2.5.1.90), encoded by pcc:PCC21_005830.
- Isopentenyldiphosphate ⇌ DMAPP in the cytosol. Isopentenylpyrophosphate Isomerase (EC 5.3.3.2), encoded by fmr:Fuma_04616 or mthi:C7M52_02851 or raq:Rahaq2_4634.
- NADPH + H+ + 1-Hydroxy-2-methyl-2-butenyl 4-diphosphate → Isopentenyldiphosphate + H2O + NADP in the cytosol. (E)-4-hydroxy-3-methylbut-2-en-1-yl diphosphate reductase (EC 1.17.1.2), encoded by sth:STH1670 or sof:NCTC11214_00829.
- trans,trans,cis-Geranylgeranyl diphosphate + 7 Isopentenyldiphosphate → Bactoprenyl diphosphate + 7 PPi + 7 H+ in the cytosol. Di-Trans,Poly-Cis-Decaprenyl-Diphosphate:Isopentenyl-Diphosphate (EC 2.5.1.31), encoded by smw:SMWW4_v1c39040.
- 4--cytidine5-diphospho-2-C-methyl-D-erythritol + ATP ⇌ 2-phospho-4--cytidine5-diphospho-2-C-methyl-D-erythritol + ADP + H+ in the cytosol. Cdp-Me Kinase (EC 2.7.1.148), encoded by spe:Spro_1987.
- CMP + 2-C-methyl-D-erythritol2-4-cyclodiphosphate → 2-phospho-4--cytidine5-diphospho-2-C-methyl-D-erythritol in the cytosol. 2-C-methyl-D-erythritol 2,4-cyclodiphosphate synthase (EC 4.6.1.12), encoded by rox:BV494_20255.
- 2-C-methyl-D-erythritol4-phosphate + NADP ⇌ NADPH + H+ + 1-deoxy-D-xylulose5-phosphate in the cytosol. 1-Deoxy-D-xylulose-5-phosphate isomeroreductase (EC 1.1.1.267), encoded by srz:AXX16_1550.

Subsystem: Terpenoid backbone biosynthesis